ZFP2: predicted functional interactions
Reactome functional interaction network. Organism: Homo sapiens.

- ZFP2 has a predicted functional interaction (classifier score) with OVOL3 (0.89), ZBTB24 (0.89), ZBTB48 (0.89), ZFP1 (0.89), ZFP14 (0.91), ZFP3 (0.89), ZFP69B (0.89), ZIM3 (0.89), ZKSCAN1 (0.89), ZKSCAN4 (0.91), ZKSCAN8 (0.89), ZNF10 (0.89), ZNF100 (0.88), ZNF114 (0.89), ZNF124 (0.91), ZNF135 (0.89), ZNF165 (0.89), ZNF169 (0.91), ZNF18 (0.89), ZNF180 (0.89), ZNF19 (0.89), ZNF20 (0.89), ZNF202 (0.89), ZNF213 (0.89), ZNF215 (0.89), ZNF232 (0.89), ZNF239 (0.89), ZNF263 (0.89), ZNF266 (0.89), ZNF273 (0.88), ZNF287 (0.89), ZNF300 (0.89), ZNF32 (0.89), ZNF322 (0.89), ZNF337 (0.89), ZNF341 (0.89), ZNF343 (0.89), ZNF35 (0.89), ZNF354C (0.88), ZNF383 (0.91), ZNF391 (0.90), ZNF394 (0.89), ZNF396 (0.89), ZNF397 (0.89), ZNF398 (0.89), ZNF404 (0.89), ZNF425 (0.89), ZNF433 (0.89), ZNF436 (0.89), ZNF439 (0.88), ZNF440 (0.89), ZNF444 (0.89), ZNF446 (0.89), ZNF449 (0.89), ZNF460 (0.89), ZNF486 (0.88), ZNF490 (0.89), ZNF491 (0.89), ZNF496 (0.88), ZNF497 (0.88), ZNF500 (0.89), ZNF501 (0.88), ZNF502 (0.89), ZNF534 (0.89), ZNF546 (0.91), ZNF550 (0.89), ZNF554 (0.89), ZNF555 (0.89), ZNF559 (0.88), ZNF564 (0.88), ZNF566 (0.88), ZNF567 (0.89), ZNF599 (0.88), ZNF614 (0.89), ZNF615 (0.89), ZNF621 (0.89), ZNF628 (0.89), ZNF641 (0.89), ZNF646 (0.89), ZNF649 (0.89), ZNF670 (0.89), ZNF679 (0.89), ZNF69 (0.89), ZNF707 (0.89), ZNF71 (0.96), ZNF713 (0.88), ZNF778 (0.91), ZNF785 (0.89), ZNF79 (0.89), ZNF808 (0.89), ZNF83 (0.89), ZNF835 (0.89), ZNF846 (0.89), ZSCAN16 (0.89), ZSCAN2 (0.89), ZSCAN20 (0.88), ZSCAN22 (0.89), ZSCAN23 (0.89), ZSCAN25 (0.89), ZSCAN26 (0.91), ZSCAN29 (0.89), ZSCAN30 (0.88), ZSCAN31 (0.89), ZSCAN32 (0.89), ZSCAN4 (0.91), ZSCAN5A (0.89), ZSCAN5B (0.89), ZSCAN9 (0.89).